Peptidoglycan biosynthesis in Cerasibacillus terrae

Class: Cell wall biogenesis. Proteins placed by automatic annotation (unreviewed entries).

Member: D-alanine--D-alanine ligase (EC 6.3.2.4). Genes: ddlA (FHP05_12860, A0A5C8NLI9)
  2 D-alanine + ATP = D-alanyl-D-alanine + ADP + phosphate + H(+) [RHEA:11224]
Member: UDP-N-acetylmuramate dehydrogenase (EC 1.3.1.98). Genes: murB (FHP05_12745, A0A5C8NMP5)
  UDP-N-acetyl-alpha-D-muramate + NADP(+) = UDP-N-acetyl-3-O-(1-carboxyvinyl)-alpha-D-glucosamine + NADPH + H(+) [RHEA:12248]
Member: glutamate racemase (EC 5.1.1.3). Genes: racE (FHP05_12170, A0A5C8NL25)
  L-glutamate = D-glutamate [RHEA:12813]
Member: UDP-N-acetylmuramoyl-L-alanine--D-glutamate ligase (EC 6.3.2.9). Genes: murD (FHP05_00860, A0A5C8P2D5)
  UDP-N-acetyl-alpha-D-muramoyl-L-alanine + D-glutamate + ATP = UDP-N-acetyl-alpha-D-muramoyl-L-alanyl-D-glutamate + ADP + phosphate + H(+) [RHEA:16429]
Member: UDP-N-acetylglucosamine 1-carboxyvinyltransferase (EC 2.5.1.7). Genes: murA (FHP05_04440, A0A5C8NZD1), murA (FHP05_04295, A0A5C8P003)
  phosphoenolpyruvate + UDP-N-acetyl-alpha-D-glucosamine = UDP-N-acetyl-3-O-(1-carboxyvinyl)-alpha-D-glucosamine + phosphate [RHEA:18681]
Member: UDP-N-acetylmuramate--L-alanine ligase (EC 6.3.2.8). Genes: murC (FHP05_14145, A0A5C8NFI0)
  UDP-N-acetyl-alpha-D-muramate + L-alanine + ATP = UDP-N-acetyl-alpha-D-muramoyl-L-alanine + ADP + phosphate + H(+) [RHEA:23372]
Member: UDP-N-acetylmuramoyl-L-alanyl-D-glutamate--2,6-diaminopimelate ligase (EC 6.3.2.13). Genes: murE (FHP05_00845, A0A5C8P329)
  UDP-N-acetyl-alpha-D-muramoyl-L-alanyl-D-glutamate + meso-2,6-diaminopimelate + ATP = UDP-N-acetyl-alpha-D-muramoyl-L-alanyl-gamma-D-glutamyl-meso-2,6-diaminopimelate + ADP + phosphate + H(+) [RHEA:23676]
Member: UDP-N-acetylmuramoyl-tripeptide--D-alanyl-D-alanine ligase (EC 6.3.2.10). Genes: murF (FHP05_00850, A0A5C8P2T7)
  D-alanyl-D-alanine + UDP-N-acetyl-alpha-D-muramoyl-L-alanyl-gamma-D-glutamyl-meso-2,6-diaminopimelate + ATP = UDP-N-acetyl-alpha-D-muramoyl-L-alanyl-gamma-D-glutamyl-meso-2,6-diaminopimeloyl-D-alanyl-D-alanine + ADP + phosphate + H(+) [RHEA:28374]
Member: phospho-N-acetylmuramoyl-pentapeptide-transferase (EC 2.7.8.13). Genes: mraY (FHP05_00855, A0A5C8P3M3)
  UDP-N-acetyl-alpha-D-muramoyl-L-alanyl-gamma-D-glutamyl-meso-2,6-diaminopimeloyl-D-alanyl-D-alanine + di-trans,octa-cis-undecaprenyl phosphate = di-trans,octa-cis-undecaprenyl diphospho-N-acetyl-alpha-D-muramoyl-L-alanyl-D-glutamyl-meso-2,6-diaminopimeloyl-D-alanyl-D-alanine + UMP [RHEA:28386]
Member: undecaprenyldiphospho-muramoylpentapeptide beta-N-acetylglucosaminyltransferase (EC 2.4.1.227). Genes: murG (FHP05_09710, A0A5C8NRN0)
  di-trans,octa-cis-undecaprenyl diphospho-N-acetyl-alpha-D-muramoyl-L-alanyl-D-glutamyl-meso-2,6-diaminopimeloyl-D-alanyl-D-alanine + UDP-N-acetyl-alpha-D-glucosamine = di-trans,octa-cis-undecaprenyl diphospho-[N-acetyl-alpha-D-glucosaminyl-(1->4)]-N-acetyl-alpha-D-muramoyl-L-alanyl-D-glutamyl-meso-2,6-diaminopimeloyl-D-alanyl-D-alanine + UDP + H(+) [RHEA:31227]
Other members. Genes: FHP05_11370 (A0A5C8NRF7), FHP05_07735 (A0A5C8NV57), FHP05_00840 (A0A5C8P1Y7), FHP05_00835 (A0A5C8P2U0), FHP05_02460 (A0A5C8P3M1), FHP05_02880 (A0A5C8P4B8)
